# Cellular respiration > oxidative phosphorylation > cytochrome c oxidase complex > accessory assembly components > metallochaperone component HCC/SCO1

Organism: Medicago truncatula
Source: MapMan bin assignment (PLAZA 5.0)

Genes assigned to this bin (2):
- Medtr8g090295
- Medtr7g069070

Identifier: 2.4.5.2.9
Parent bin: Cellular respiration > oxidative phosphorylation > cytochrome c oxidase complex > accessory assembly components
